Pyridoxal 5'-phosphate salvage in Acinetobacter bohemicus

Class: Cofactor metabolism. Proteins placed by automatic annotation (unreviewed entries).

Sub-pathway: pyridoxal 5'-phosphate from pyridoxine 5'-phosphate
Step 1 of 1: pyridoxal 5'-phosphate synthase (EC 1.4.3.5). Genes: pdxH (SAMN05444586_102138, A0A1I6V755)
  pyridoxine 5'-phosphate + O2 = pyridoxal 5'-phosphate + H2O2 [RHEA:15149]
  pyridoxamine 5'-phosphate + O2 + H2O = pyridoxal 5'-phosphate + H2O2 + NH4(+) [RHEA:15817]
